Glycine biosynthesis in Haloarcula pellucida

Class: Amino-acid biosynthesis. Proteins placed by automatic annotation (unreviewed entries).

Sub-pathway: glycine from L-serine
Step 1 of 1: glycine hydroxymethyltransferase (EC 2.1.2.1). Genes: glyA (GCM10009030_11210, A0A830GIY4), glyA (GCM10009030_21190, A0A830GM24)
  (6R)-5,10-methylene-5,6,7,8-tetrahydrofolate + glycine + H2O = (6S)-5,6,7,8-tetrahydrofolate + L-serine [RHEA:15481]
